# Protein homeostasis > protein quality control > plastidial Hsp70 chaperone system > co-chaperone (Hsp40)

Organism: Oryza alta
Source: MapMan bin assignment (PLAZA 5.0)

Genes assigned to this bin (6):
- GWHGAZTO001243
- GWHGAZTO021317
- GWHGAZTO022844
- GWHGAZTO034141
- GWHGAZTO072923
- GWHGAZTO083068

Identifier: 19.1.4.2
Parent bin: Protein homeostasis > protein quality control > plastidial Hsp70 chaperone system
